Tight junction - Sceloporus undulatus (fence lizard)
KEGG pathway sund04530
Organism: Sceloporus undulatus (fence lizard) (Eukaryotes > Animals > Reptiles > Squamata)
Genes are placed on KEGG's reference pathway by orthology. The organism may not use every step.
Class: Cellular Processes > Cellular community - eukaryotes

## Interactions and regulation (reference wiring, genes placed by orthology)
Key: -> activation, -| inhibition, => induced expression, =| repressed expression, --- binding, -+- dissociation, ..> indirect effect, -/- lost interaction, ... state change.
CRB3 --- PARD6A/PARD6B/PARD6G; PALS1
PARD6A/PARD6B/PARD6G --- PALS1; PRKCI/PRKCZ
PRKCI/PRKCZ --- AMOT/AMOTL1/AMOTL2
PRKCI/PRKCZ -> PARD3; LLGL1/LLGL2 (phosphorylation)
AMOT/AMOTL1/AMOTL2 -| ARHGAP17
ARHGAP17 -| CDC42/121924210 [CDC42]; RAC1
PARD3 -| TIAM1
TIAM1 -> RAC1
LLGL1/LLGL2 --- DLG1; 121928653 [SCRIB]
PALS1 --- MPP4; PATJ; MPDZ
PATJ --- AMOT/AMOTL1/AMOTL2
MPDZ --- AMOT/AMOTL1/AMOTL2
CDC42/121924210 [CDC42] -> PARD6A/PARD6B/PARD6G
PPP2CB group (PPP2CB, PPP2R1A, PPP2R2B, PPP2R2D, PPP2R2A, 121922119 [PPP2C], 121931668 [PPP2R2]) -| PRKCI/PRKCZ (dephosphorylation)
NF2/121916881 [NF2] -| AMOT/AMOTL1/AMOTL2
CLDN5 group (CLDN5, CLDN3, CLDN23, CLDN11, CLDN34, CLDN16, CLDN18, CLDN14, CLDN10, CLDN1, CLDN15, CLDN20, CLDN7, CLDN12, CLDN25, CLDN2, CLDN19, 121916821 [CLDN], 121916824 [CLDN], 121925593 [CLDN], 121926435 [CLDN], 121926593 [CLDN], 121931086 [CLDN], 121932389 [CLDN], 121935692 [CLDN], 121936407 [CLDN], 121937245 [CLDN]) --- CLDN5 group
CLDN5 group --- TJP3; PARD3; TJP1
TJP3 --- PATJ
TJP1 --- TJAP1
TJAP1 --- the complex of DLG3 + 121925147 [DLG2]
TJP1 --- CGN; CGNL1
CGN -> GATA4
CGN -| ARHGEF2
ARHGEF2 -> RHOA/121922392 [RHOA]
RHOA/121922392 [RHOA] -> GATA4
GATA4 => CLDN5 group
CGNL1 -| ARHGEF2
OCLN/121937068 [OCLN] --- OCLN/121937068 [OCLN]
OCLN/121937068 [OCLN] --- PARD3; TJP1
F11R/JAM2/JAM3 --- F11R/JAM2/JAM3
F11R/JAM2/JAM3 --- PARD3; TJP1
121917014 [BVES] --- 121917014 [BVES]
121917014 [BVES] --- TJP1
NEDD4/NEDD4L ubiquitinates DLG3
121927554 [MARVELD3] --- 121927554 [MARVELD3]
121927554 [MARVELD3] -| MAP3K1
MAP3K1 -> MAPK9/MAPK10 (phosphorylation)
MAPK9/MAPK10 -> JUN (phosphorylation)
JUN => 121924004 [CD1]
CFTR --- TJP1; NHERF1
NHERF1 --- EZR/RDX/MSN
EZR/RDX/MSN --- ACTG1 group (ACTG1, ACTB, 121933087 [ACTB_G1], 121934890 [ACTB_G1], 121935651 [ACTB_G1], 121935652 [ACTB_G1])
HSPA4 -| TJP1
the complex of CDK4 + SYMPK --- CDK4
the complex of CDK4 + SYMPK -> CCND1
the complex of CDK4 + SYMPK => PCNA
the complex of CDK4 + SYMPK =| ERBB2; RUNX1
Calcium cation -> MAP3K5
MAP3K5 -> MAP2K7
MAP2K7 -> MAPK9/MAPK10
MAPK9/MAPK10 -> SRC
SRC -> TJP1; OCLN/121937068 [OCLN] (phosphorylation)
PRKCE -> EZR/RDX/MSN (phosphorylation)
TJP1 --- 121926564 [CTTN]/121932071 [CTTN]; VASP
121926564 [CTTN]/121932071 [CTTN] --- ACTR2 group (ACTR2, ACTR3, ACTR3B, ARPC5, ARPC5L, ARPC4, ARPC3, ARPC1A, ARPC1B, ARPC2, 121915830 [ACTR2], 121918561 [ARPC5]); ACTG1 group; WHAMM/WAS
PPP2CB group -| OCLN/121937068 [OCLN] (dephosphorylation)
the complex of ACTR2 group + ACTG1 group + WHAMM/WAS --- ACTR2 group
RHOA/121922392 [RHOA] -> ROCK2/121917280 [ROCK1]/121917336 [ROCK1]
ROCK2/121917280 [ROCK1]/121917336 [ROCK1] -> MYL2
PARD3 -> PATJ
RAB13 -| PRKACA/PRKACB
PRKACA/PRKACB -> VASP (phosphorylation)
MAGI1 --- SYNPO; ACTN4/ACTN1
ACTN4/ACTN1 --- MICALL2
MICALL2 --- RAB8B; RAB13
PRKCI/PRKCZ -| EPB41L4B (phosphorylation)
PRKCI/PRKCZ --- PARD6A/PARD6B/PARD6G
PRKCI/PRKCZ -> STK11 (phosphorylation)
STK11 -> PRKAA1 group (PRKAA1, PRKAA2, PRKAB1, PRKAB2, PRKAG1, PRKAG3, PRKAG2) (phosphorylation)
PRKAA1 group -> MYL2 (phosphorylation, indirect effect)
MYL2 -> MYH11 group (MYH11, MYH10, MYH9, MYL9, 121933254 [MYH9s], 121921040 [MYL6], 121921041 [MYL6], 121917295 [MYL12], 121917323 [MYL12])
ACTG1 group --- SYNPO; ACTN4/ACTN1
MARVELD2/121937066 [MARVELD2] --- MARVELD2/121937066 [MARVELD2]
MARVELD2/121937066 [MARVELD2] --- TJP1; TUBA1A group (TUBA1A, 121918283 [TUBA], 121922225 [TUBA], 121922335 [TUBA], 121927316 [TUBA], 121927819 [TUBA], 121928225 [TUBA], 121930483 [TUBA], 121931532 [TUBA], 121931788 [TUBA], 121931792 [TUBA])
TUBA1A group -> CDC42/121924210 [CDC42]
CDC42/121924210 [CDC42] -> WHAMM/WAS
WHAMM/WAS --- ACTR2 group; ACTG1 group
ACTR2 group --- ACTG1 group
TJP1 --- TUBA1A group
F11R --- F11R
F11R --- AFDN
AFDN --- TJP1/TJP2; RAP1A
RAP1A -> ITGB1 (indirect effect)
TJP1/TJP2 --- RAPGEF2
RAPGEF2 -> RAP2C
RAP2C -| RHOA/121922392 [RHOA]
F11R --- RAPGEF6; TJP1/TJP2
RAPGEF6 -> RAP1A

## Genes
CDK4 (121920842): cyclin-dependent kinase 4 isoform X1 [K02089; EC 2.7.11.22]
PPP2R1A (121915807): serine/threonine-protein phosphatase 2A 65 kDa regulatory subunit A alpha isoform [K03456]
PARD3 (121933097): LOW QUALITY PROTEIN: partitioning defective 3 homolog [K04237]
PRKACA (121921255): cAMP-dependent protein kinase catalytic subunit alpha isoform X1 [K04345; EC 2.7.11.11]
PRKACB (121928556): cAMP-dependent protein kinase catalytic subunit beta isoform X1 [K04345; EC 2.7.11.11]
RAP1A (121928393): Ras-related protein Rap-1A [K04353]
PPP2R2B (121922363): serine/threonine-protein phosphatase 2A regulatory subunit B [K04354]
PPP2R2D (121926038): serine/threonine-protein phosphatase 2A regulatory subunit B [K04354]
121931668: serine/threonine-protein phosphatase 2A regulatory subunit B [K04354]
PPP2R2A (121935054): serine/threonine-protein phosphatase 2A regulatory subunit B [K04354]
121922119: serine/threonine-protein phosphatase 2A catalytic subunit [K04382; EC 3.1.3.16]
PPP2CB (121922416): serine/threonine-protein phosphatase 2A catalytic subunit beta isoform [K04382; EC 3.1.3.16]
RAC1 (121914295): ras-related C3 botulinum toxin substrate 1 [K04392]
121924210: cell division control protein 42 homolog [K04393]
CDC42 (121936654): cell division control protein 42 homolog isoform X1 [K04393]
MAP3K1 (121922484): LOW QUALITY PROTEIN: mitogen-activated protein kinase kinase kinase 1 [K04416; EC 2.7.11.25]
MAP3K5 (121932476): mitogen-activated protein kinase kinase kinase 5 [K04426; EC 2.7.11.25]
MAP2K7 (121920395): LOW QUALITY PROTEIN: dual specificity mitogen-activated protein kinase kinase 7 [K04431; EC 2.7.12.2]
MAPK9 (121923830): mitogen-activated protein kinase 9 isoform X1 [K04440; EC 2.7.11.24]
MAPK10 (121931541): mitogen-activated protein kinase 10 isoform X1 [K04440; EC 2.7.11.24]
JUN (121928905): transcription factor AP-1 [K04448]
CCND1 (121933704): G1/S-specific cyclin-D1 [K04503]
RHOA (121921506): transforming protein RhoA [K04513]
121922392: Ras homolog gene family, member A [K04513]
121917280: rho-associated protein kinase 1 isoform X1 [K04514; EC 2.7.11.39]
121917336: rho-associated protein kinase 1 isoform X1 [K04514; EC 2.7.11.39]
PCNA (121935776): proliferating cell nuclear antigen [K04802]
CACNA1D (121921137): voltage-dependent calcium channel L type alpha-1D [K04851]
CFTR (121932080): cystic fibrosis transmembrane conductance regulator [K05031; EC 5.6.1.6]
ERBB2 (121933598): receptor tyrosine-protein kinase erbB-2 isoform X1 [K05083; EC 2.7.10.1]
MAGI1 (121923237): atrophin-1 interacting protein 3 (BAI1-associated protein 1) [K05631]
ACTG1 (121921336): actin, cytoplasmic 2 [K05692]
121933087: actin, cytoplasmic type 5 [K05692]
121934890: actin, clone 302-like [K05692]
121935651: actin, cytoplasmic type 5-like [K05692]
121935652: actin, clone 302-like [K05692]
ACTB (121937536): actin, cytoplasmic 1 [K05692]
ACTN4 (121915130): alpha-actinin-4 isoform X1 [K05699]
ACTN1 (121929947): alpha-actinin-1 isoform X1 [K05699]
TJP1 (121934696): tight junction protein ZO-1 isoform X1 [K05701]
AFDN (121925042): afadin [K05702]
SRC (121928245): proto-oncogene tyrosine-protein kinase Src isoform X1 [K05704; EC 2.7.10.2]
ITGB1 (121933495): integrin beta-1 isoform X1 [K05719]
TIAM1 (121926585): T-lymphoma invasion and metastasis-inducing protein 1 [K05731]
WAS (121924071): wiskott-Aldrich syndrome protein isoform X1 [K05747]
121918561: actin-related protein 2/3 complex subunit 5-like [K05754]
ARPC5 (121929561): actin-related protein 2/3 complex subunit 5 [K05754]
ARPC5L (121936035): actin-related protein 2/3 complex subunit 5-like protein [K05754]
ARPC4 (121921214): actin-related protein 2/3 complex subunit 4 [K05755]
ARPC3 (121916565): actin-related protein 2/3 complex subunit 3 [K05756]
ARPC1A (121914193): actin-related protein 2/3 complex subunit 1A [K05757]
ARPC1B (121914866): actin-related protein 2/3 complex subunit 1B [K05757]
ARPC2 (121934554): actin-related protein 2/3 complex subunit 2 [K05758]
RDX (121925063): radixin isoform X1 [K05762]
MSN (121936084): moesin [K05763]
PRKCI (121925748): LOW QUALITY PROTEIN: protein kinase C iota type [K06069; EC 2.7.11.13]
CLDN5 (121916375): claudin [K06087]
121916821: claudin [K06087]
CLDN3 (121916823): claudin [K06087]
121916824: claudin [K06087]
CLDN23 (121920930): claudin [K06087]
CLDN11 (121924857): claudin [K06087]
CLDN34 (121924937): claudin [K06087]
121925593: claudin [K06087]
121926435: claudin [K06087]
121926593: claudin [K06087]
CLDN16 (121926600): claudin [K06087]
CLDN18 (121926843): claudin [K06087]
CLDN14 (121926862): claudin [K06087]
CLDN10 (121927284): claudin [K06087]
CLDN1 (121927305): claudin [K06087]
121931086: claudin [K06087]
121932389: claudin [K06087]
CLDN15 (121933391): claudin [K06087]
CLDN20 (121933504): claudin [K06087]
CLDN7 (121934736): claudin [K06087]
CLDN12 (121935291): claudin [K06087]
CLDN25 (121935678): claudin [K06087]
121935692: claudin [K06087]
CLDN2 (121936206): claudin [K06087]
121936407: claudin [K06087]
CLDN19 (121936809): claudin [K06087]
121937245: claudin [K06087]
OCLN (121924405): occludin [K06088]
121937068: occludin [K06088]
F11R (121915391): junctional adhesion molecule 1 [K06089]
CRB3 (121923253): crumbs 3 [K06090]
PALS1 (121928269): LOW QUALITY PROTEIN: protein PALS1 [K06091]
PATJ (121928442): InaD-like protein [K06092]
PARD6A (121914965): partitioning defective 6 homolog alpha isoform X1 [K06093]
PARD6B (121928008): partitioning defective 6 homolog beta [K06093]
PARD6G (121929970): partitioning defective 6 homolog gamma [K06093]
LLGL1 (121914163): lethal(2) giant larvae protein [K06094]
LLGL2 (121920921): lethal(2) giant larvae protein [K06094]
MPDZ (121921266): multiple PDZ domain protein [K06095]
TJP3 (121936582): tight junction protein 3 [K06097]
TJP2 (121920192): tight junction protein 2 [K06098]
SYMPK (121915129): symplekin [K06100]
CGN (121915295): cingulin [K06102]
AMOTL1 (121926065): angiomotin like [K06104]
AMOTL2 (121926230): angiomotin like [K06104]
TJAP1 (121929996): tight junction protein 4 [K06105]
121926564: src substrate protein p85-like [K06106]
121932071: src substrate cortactin-like isoform X1 [K06106]
RAB13 (121915828): Ras-related protein Rab-13 [K06109]
VASP (121915302): vasodilator-stimulated phosphoprotein isoform X1 [K06274]
121924004: T-cell surface glycoprotein CD1 [K06448]
JAM2 (121927136): junctional adhesion molecule 2 [K06735]
JAM3 (121934344): junctional adhesion molecule 3 [K06785]
PRKAA1 (121921129): 5'-AMP-activated protein kinase catalytic subunit alpha-1 isoform X1 [K07198; EC 2.7.11.31]
PRKAA2 (121928669): LOW QUALITY PROTEIN: 5'-AMP-activated protein kinase catalytic subunit alpha-2 [K07198; EC 2.7.11.31]
PRKAB1 (121916459): 5'-AMP-activated protein kinase subunit beta-1 [K07199]
PRKAB2 (121928639): 5'-AMP-activated protein kinase subunit beta-2 isoform X1 [K07199]
PRKAG1 (121922773): 5'-AMP-activated protein kinase subunit gamma-1 isoform X1 [K07200]
PRKAG3 (121930746): 5'-AMP-activated protein kinase subunit gamma-3 isoform X1 [K07200]
PRKAG2 (121935662): LOW QUALITY PROTEIN: 5'-AMP-activated protein kinase subunit gamma-2 [K07200]
STK11 (121937353): serine/threonine-protein kinase STK11 [K07298; EC 2.7.11.1]
121918283: tubulin alpha-1D chain-like [K07374]
121922225: tubulin alpha-1C chain [K07374]
TUBA1A (121922314): tubulin alpha-1A chain [K07374]
121922335: tubulin alpha-1B chain [K07374]
121927316: tubulin alpha-3 chain isoform X1 [K07374]
121927819: tubulin alpha-4A chain [K07374]
121928225: tubulin alpha-8 chain isoform X1 [K07374]
121930483: tubulin alpha-8 chain [K07374]
121931532: tubulin alpha-4 chain-like [K07374]
121931788: tubulin alpha-3 chain [K07374]
121931792: tubulin alpha-3 chain-like [K07374]
RAP2C (121937043): Ras-related protein Rap-2C [K07839]
RAB8B (121932603): Ras-related protein Rab-8B [K07902]
EZR (121936916): ezrin [K08007]
RAPGEF2 (121931376): Rap guanine nucleotide exchange factor 2 [K08018]
RAPGEF6 (121921337): Rap guanine nucleotide exchange factor 6 [K08020]
RUNX1 (121927358): runt-related transcription factor 1 [K08367]
GATA4 (121916370): GATA-binding protein 4 [K09183]
HSPA4 (121921215): heat shock 70kDa protein 4 [K09489]
MYL2 (121916624): myosin regulatory light chain 2, ventricular/cardiac muscle isoform [K10351]
MYH11 (121914206): myosin-11 isoform X1 [K10352]
MYH10 (121921289): myosin-10 isoform X1 [K10352]
MYH9 (121930639): myosin-9 [K10352]
121933254: myosin-10-like isoform X1 [K10352]
NEDD4 (121933218): LOW QUALITY PROTEIN: E3 ubiquitin-protein ligase NEDD4 [K10591; EC 2.3.2.26]
121925147: discs large protein 2 [K12075]
DLG1 (121926572): disks large protein 1 [K12076]
121921040: myosin light polypeptide 6 isoform X1 [K12751]
121921041: myosin light polypeptide 6-like [K12751]
MYL9 (121929887): myosin regulatory light polypeptide 9 [K12755]
121917295: myosin regulatory light chain 2, smooth muscle minor isoform-like isoform X1 [K12757]
121917323: myosin regulatory light chain 2, smooth muscle minor isoform isoform X1 [K12757]
ARHGEF2 (121915315): Rho guanine nucleotide exchange factor 2 [K12791]
NEDD4L (121920943): E3 ubiquitin-protein ligase NEDD4-like isoform X1 [K13305; EC 2.3.2.26]
NHERF1 (121921630): sodium/hydrogen exchange regulatory cofactor NHE-RF1 [K13365]
121928653: protein scribble [K16175]
NF2 (121916513): merlin isoform X1 [K16684]
121916881: merlin-like isoform X1 [K16684]
AMOT (121936631): angiomotin [K16819]
121915830: actin-related protein 2-like [K17260]
ACTR2 (121920661): actin-related protein 2 [K17260]
MARVELD2 (121922831): MARVEL domain-containing protein 2 [K17291]
121937066: MARVEL domain-containing protein 2 [K17291]
ROCK2 (121921009): rho-associated protein kinase 2 isoform X1 [K17388; EC 2.7.11.39]
PRKCE (121924436): protein kinase C epsilon type [K18050; EC 2.7.11.13]
ACTR3 (121929023): actin-related protein 3 isoform X1 [K18584]
ACTR3B (121934914): actin-related protein 3B isoform X1 [K18584]
PRKCZ (121936709): protein kinase C zeta type isoform X1 [K18952; EC 2.7.11.13]
WHAMM (121934295): WASP homolog-associated protein with actin, membranes and microtubules [K20479]
ARHGAP17 (121937512): Rho GTPase-activating protein 17 [K20638]
MICALL2 (121914364): MICAL-like protein 2 [K21068]
DLG3 (121936113): discs large protein 3 [K21098]
121927554: MARVEL domain-containing protein 3 [K21099]
121917014: blood vessel epicardial substance [K21108]
MPP4 (121917934): MAGUK p55 subfamily member 4 [K21109]
CGNL1 (121932585): cingulin-like protein 1 [K21110]
EPB41L4B (121933197): band 4.1-like protein 4B isoform X1 [K21111]
SYNPO (121921192): synaptopodin [K21112]
